Organism: Enhygromyxa salina. Proteins placed by automatic annotation (unreviewed entries).

Other members. Genes: psd_1 (ENSA5_11620, A0A2S9YG12)

Pathway: phosphatidylethanolamine biosynthesis (phospholipid metabolism) in Enhygromyxa salina.
